Reactions with no subsystem in Pelvetia canaliculata (part 3 of 16)
Subsystem of phaeogem Pelvetia canaliculata, a genome-scale metabolic model of Pelvetia canaliculata. It holds 1295 reactions and 4385 genes.

- shikimate + NAD(P)+ => 3-dehydroshikimate + NAD(P)H + H+ in the cytosol. shikimate 3-dehydrogenase (NADP+), encoded by (P_canaliculata_contig9079_23032_1) or (P_canaliculata_contig8041_21774_1).
- nitrate + NAD(P)H + H+ => nitrite + H2O + NAD(P)+ in the cytosol. NADH:nitrate oxidoreductase, encoded by (P_canaliculata_contig52634_18124_1) or (P_canaliculata_contig7793_21483_1) or (P_canaliculata_contig80279_21759_1).
- D-glucopyranose 6-phosphate + NAD(P)+ => 6-phospho D-glucono-1,5-lactone + NAD(P)H + H+ in the cytosol. RXN-14819, encoded by (P_canaliculata_contig5083_17836_1) or (P_canaliculata_contig18877_9506_1) or (P_canaliculata_contig41236_16021_1) or (P_canaliculata_contig5083_17835_1 and P_canaliculata_contig5083_17836_1) or (P_canaliculata_contig1774_8984_1) or (P_canaliculata_contig5_17668_1 and P_canaliculata_contig26_12260_1) or (P_canaliculata_contig13567_4575_1) or (P_canaliculata_contig5083_17835_1).
- an electron-transfer quinone + NAD(P)H + H+ => an electron-transfer quinol + NAD(P)+ in the cytosol. NADH dehydrogenase (Menaquinone 7 & cpd00418 proton), encoded by (P_canaliculata_contig19324_9708_1) or (P_canaliculata_contig4072_15926_1) or (P_canaliculata_contig14754_5999_1) or (P_canaliculata_contig179_9063_1).
- an electron-transfer quinol [cytosol] + 2 an oxidized c-type cytochrome [extracellular] => an electron-transfer quinone [cytosol] + 2 H+ [cytosol] + 2 a reduced c-type cytochrome [extracellular]. ubiquinol-cytochrome-c reductase, encoded by (P_canaliculata_contig12772_3592_1) or (P_canaliculata_contig36578_15085_1) or (P_canaliculata_contig11329_1708_1) or (P_canaliculata_contig70958_20611_1) or (P_canaliculata_contig86_22437_1) or (P_canaliculata_contig304_13626_1) or (P_canaliculata_contig11990_2564_1) or (P_canaliculata_contig78585_21543_1 and P_canaliculata_contig463_17045_1) or (P_canaliculata_contig109288_1205_1) or (P_canaliculata_contig36578_15085_1 and P_canaliculata_contig11329_1708_1) or (P_canaliculata_contig278_12816_1).
- an electron-transfer quinone + NADH + H+ => an electron-transfer quinol + NAD+ in the cytosol. DPNH diaphorase, encoded by (P_canaliculata_contig19051_9613_1) or (P_canaliculata_contig1636_7795_1) or (P_canaliculata_contig9506_23524_1).
- dioxygen [cytosol] + 5 H+ [cytosol] + 2 an electron-transfer quinol [cytosol] => 2 an electron-transfer quinone [cytosol] + 5 H+ [extracellular] + 2 H2O [cytosol]. RXN-17801, encoded by P_canaliculata_contig161349_7589_1.
- an electron-transfer quinone + H2O + a D-amino acid => an electron-transfer quinol + a 2-oxo carboxylate + ammonium in the cytosol. D-amino acid dehydrogenase (quinone), encoded by P_canaliculata_contig105267_718_1.
- a 2-oxo carboxylate + NADPH + H+ => a (2R)-2-hydroxyfatty acid + NADP+ in the cytosol. (R)-2-hydroxyacid:NAD+ oxidoreductase, encoded by P_canaliculata_contig3354_14383_1.
- L-ornithine + a 2-oxo carboxylate <=> a proteinogenic amino acid + L-glutamate-5-semialdehyde in the cytosol. L-ornithine 5-aminotransferase, encoded by (P_canaliculata_contig34_14491_1 and P_canaliculata_contig938_23384_1) or (P_canaliculata_contig17_8529_1).
- a proteinogenic amino acid + H2O + dioxygen => a 2-oxo carboxylate + ammonium + hydrogen peroxide in the cytosol. L-amino-acid oxidase, encoded by P_canaliculata_contig46937_17169_1.
- H+ + a 2-oxo carboxylate => an aldehyde + CO2 in the cytosol. 2-oxo-acid carboxy-lyase, encoded by P_canaliculata_contig23_11193_1.
- 9,9'-di-cis-ζ-carotene + 2 an electron-transfer quinone => prolycopene + 2 an electron-transfer quinol in the cytosol. 9,9'-dicis-zeta-carotene desaturase, encoded by (P_canaliculata_contig11076_1412_1) or (P_canaliculata_contig22448_11001_1) or (P_canaliculata_contig10914_1188_1).
- all-trans neurosporene + an electron-transfer quinone => all-trans-lycopene + an electron-transfer quinol in the cytosol. RXN-19141, encoded by (P_canaliculata_contig11076_1412_1) or (P_canaliculata_contig22448_11001_1) or (P_canaliculata_contig10914_1188_1).
- β-zeacarotene + an electron-transfer quinone => γ-carotene + an electron-transfer quinol in the cytosol. RXN-19142, encoded by (P_canaliculata_contig11076_1412_1) or (P_canaliculata_contig22448_11001_1) or (P_canaliculata_contig10914_1188_1).
- 3 an electron-transfer quinone + protoporphyrinogen IX => 3 an electron-transfer quinol + protoporphyrin IX in the cytosol. RXN-21482, encoded by P_canaliculata_contig152861_6647_1.
- an electron-transfer quinone + choline => an electron-transfer quinol + betaine aldehyde in the cytosol. RXN0-7230, encoded by (P_canaliculata_contig81165_21877_1) or (P_canaliculata_contig132824_4229_1).
- 3-hydroxypropanal + NAD(P)+ + H2O => 3-hydroxypropanoate + NAD(P)H + 2 H+ in the cytosol. RXN0-5455, encoded by P_canaliculata_contig1783_9026_1.
- NAD(P)H + H+ + dioxygen => NAD(P)+ + hydrogen peroxide in the cytosol. NAD(P)H oxidase H2O2-forming, encoded by (P_canaliculata_contig16436_7880_1) or (P_canaliculata_contig6394_19767_1) or (P_canaliculata_contig14309_5540_1) or (P_canaliculata_contig11679_2178_1) or (P_canaliculata_contig203_10186_1) or (P_canaliculata_contig20724_10350_1) or (P_canaliculata_contig6474_19867_1) or (P_canaliculata_contig6875_20324_1 and P_canaliculata_contig5385_18274_1 and P_canaliculata_contig16874_8370_1) or (P_canaliculata_contig569_18729_1).
- an alk-2-enal + NAD(P)H + H+ => a 1-alkanal + NAD(P)+ in the cytosol. 2-alkenal reductase [NAD(P)+], encoded by (P_canaliculata_contig147153_5957_1) or (P_canaliculata_contig313_13835_1).
- a 1-alkanal + NADP+ <=> an alk-2-enal + NADPH + H+ in the cytosol. RXN-14535, encoded by P_canaliculata_contig147153_5957_1.
- riboflavin + NAD(P)H + 2 H+ => reduced riboflavin + NAD(P)+ in the cytosol. riboflavin reductase (NADPH), encoded by (P_canaliculata_contig11461_1879_1 and P_canaliculata_contig1161_2081_1) or (P_canaliculata_contig5_17676_1) or (P_canaliculata_contig166821_8162_1).
- NAD(P)H + H+ + a uracil16 in tRNA => a 5,6-dihydrouracil16 in tRNA + NAD(P)+ in the cytosol. Dus1p, encoded by (P_canaliculata_contig12296_3011_1) or (P_canaliculata_contig185_9331_1) or (P_canaliculata_contig447_16759_1) or (P_canaliculata_contig185_9331_1 and P_canaliculata_contig1198_2553_1) or (P_canaliculata_contig44636_16738_1) or (P_canaliculata_contig3997_15744_1) or (P_canaliculata_contig10679_900_1) or (P_canaliculata_contig10679_900_1 and P_canaliculata_contig3997_15744_1) or (P_canaliculata_contig1198_2553_1) or (P_canaliculata_contig11307_1683_1).
- a uracil17 in tRNA + NAD(P)H + H+ => NAD(P)+ + a 5,6-dihydrouracil17 in tRNA in the cytosol. Dus1p, encoded by (P_canaliculata_contig447_16759_1) or (P_canaliculata_contig185_9331_1 and P_canaliculata_contig1198_2553_1) or (P_canaliculata_contig44636_16738_1) or (P_canaliculata_contig12296_3011_1) or (P_canaliculata_contig185_9331_1) or (P_canaliculata_contig3997_15744_1) or (P_canaliculata_contig10679_900_1) or (P_canaliculata_contig10679_900_1 and P_canaliculata_contig3997_15744_1) or (P_canaliculata_contig1198_2553_1) or (P_canaliculata_contig11307_1683_1).
- a uracil20 in tRNA + NAD(P)H + H+ => a 5,6-dihydrouracil20 in tRNA + NAD(P)+ in the cytosol. Dus2p, encoded by (P_canaliculata_contig4056_15893_1 and P_canaliculata_contig3417_14541_1) or (P_canaliculata_contig3417_14541_1) or (P_canaliculata_contig4056_15893_1) or (P_canaliculata_contig128_3622_1) or (P_canaliculata_contig12296_3011_1) or (P_canaliculata_contig2735_12668_1).
- a uracil47 in tRNA + NAD(P)H + H+ => a 5,6-dihydrouracil47 in tRNA + NAD(P)+ in the cytosol. Dus3p, encoded by (P_canaliculata_contig23847_11490_1) or (P_canaliculata_contig7059_20551_1) or (P_canaliculata_contig76595_21282_1) or (P_canaliculata_contig24613_11750_1 and P_canaliculata_contig17474_8842_1 and P_canaliculata_contig76595_21282_1) or (P_canaliculata_contig24613_11750_1) or (P_canaliculata_contig543_18366_1 and P_canaliculata_contig23847_11490_1) or (P_canaliculata_contig928_23268_1) or (P_canaliculata_contig24613_11750_1 and P_canaliculata_contig76595_21282_1) or (P_canaliculata_contig76595_21282_1 and P_canaliculata_contig24613_11750_1 and P_canaliculata_contig54_18289_1 and P_canaliculata_contig17474_8842_1) or (P_canaliculata_contig543_18366_1) or (P_canaliculata_contig54_18289_1).
- 2 (2E,6E)-farnesyl diphosphate + NAD(P)H + H+ => 2 diphosphate + NAD(P)+ + squalene in the cytosol. Squalene synthase, encoded by (P_canaliculata_contig1500_6298_1) or (P_canaliculata_contig28992_13184_1).
- aurachin C + dioxygen + NAD(P)H + H+ => 4-hydroxy-2-methyl-3-oxo-4-farnesyl-3,4-dihydroquinoline-1-oxide + NAD(P)+ + H2O in the cytosol. RXN-17335, encoded by P_canaliculata_contig4160_16119_1.
- biliverdin-IX β + NAD(P)H + H+ => bilirubin-IX β + NAD(P)+ in the cytosol. RXN-18345, encoded by P_canaliculata_contig11461_1879_1 and P_canaliculata_contig1161_2081_1.
- glyoxal + NAD(P)H + H+ => glycolaldehyde + NAD(P)+ in the cytosol. RXN-19387, encoded by (P_canaliculata_contig9607_23645_1) or (P_canaliculata_contig760_21218_1).
- 4-hydroxy-L-threonine <=> glycine + glycolaldehyde in the cytosol. 4-hydroxy-L-threonine aldolase, encoded by (P_canaliculata_contig430_16416_1 and P_canaliculata_contig10153_241_1) or (P_canaliculata_contig10153_241_1).
- L-allo-threonine <=> glycine + acetaldehyde in the cytosol. L-Allothreonine acetaldehyde-lyase, encoded by (P_canaliculata_contig10153_241_1) or (P_canaliculata_contig430_16416_1 and P_canaliculata_contig10153_241_1).
- 2 S-adenosyl-L-methionine + glycine => 2 S-adenosyl-L-homocysteine + N,N-dimethylglycine + 2 H+ in the cytosol. S-adenosyl-L-methionine:glycine N-methyltransferase [N,N-dimethylglycine-forming], encoded by P_canaliculata_contig11286_1655_1 and P_canaliculata_contig32940_14214_1 and P_canaliculata_contig512_17896_1 and P_canaliculata_contig156_6981_1.
- 3 S-adenosyl-L-methionine + glycine => 3 S-adenosyl-L-homocysteine + glycine betaine + 3 H+ in the cytosol. S-adenosyl-L-methionine:glycine N-methyltransferase [betaine-forming], encoded by P_canaliculata_contig11286_1655_1 and P_canaliculata_contig32940_14214_1 and P_canaliculata_contig512_17896_1 and P_canaliculata_contig156_6981_1.
- glycine + γ-L-glutamyl-D-alanine + ATP => norophthalmate + ADP + phosphate + H+ in the cytosol. RXN-20407, encoded by (P_canaliculata_contig8726_22567_1) or (P_canaliculata_contig2_9998_1) or (P_canaliculata_contig7481_21084_1).
- NAD(P)H + (3R,5S)-3-hydroxy-1-pyrroline-5-carboxylate + 2 H+ => NAD(P)+ + trans-4-hydroxy-L-proline in the cytosol. RXN66-546, encoded by (P_canaliculata_contig613_19411_1) or (P_canaliculata_contig45357_16878_1) or (P_canaliculata_contig39268_15621_1) or (P_canaliculata_contig37_15166_1) or (P_canaliculata_contig138224_4909_1) or (P_canaliculata_contig123_3029_1) or (P_canaliculata_contig108234_1096_1).
- 3 NADH + 5 H+ + nitrite => ammonium + 2 H2O + 3 NAD+ in the cytosol. ammonium-hydroxide:NADP+ oxidoreductase, encoded by P_canaliculata_contig13366_4335_1.
- S-adenosyl-L-methionine + a [formate C acetyltransferase]-glycine + a reduced flavodoxin => 5'-deoxyadenosine + L-methionine + a [formate C acetyltransferase]-glycin -2-yl radical + a flavodoxin semiquinone + H+ in the cytosol. PFL activase, encoded by (P_canaliculata_contig102074_320_1) or (P_canaliculata_contig1006_132_1).
- (R)-4-hydroxy-4-methyl-2-oxoglutarate <=> 2 pyruvate in the cytosol. RXN-12074, encoded by P_canaliculata_contig6777_20212_1.
- (4S)-4-hydroxy-2-oxoglutarate <=> glyoxylate + pyruvate in the cytosol. L-4-hydroxy-2-oxoglutarate aldolase, encoded by P_canaliculata_contig2387_11497_1.
- H+ + 2-oxoglutarate + glyoxylate => 2-hydroxy-3-oxoadipate + CO2 in the cytosol. 2-Hydroxy-3-oxoadipate glyoxylate-lyase (carboxylating), encoded by (P_canaliculata_contig9526_23550_1) or (P_canaliculata_contig728_20838_1).
- glyoxylate + ammonium + NADH + H+ => glycine + H2O + NAD+ in the cytosol. glycine dehydrogenase, encoded by P_canaliculata_contig27945_12877_1.
- glyoxylate + dioxygen + H2O => oxalate + hydrogen peroxide + H+ in the cytosol. Glyoxylate:oxygen oxidoreductase, encoded by P_canaliculata_contig7666_21297_1 and P_canaliculata_contig1792_9087_1.
- glyoxylate + NADPH + H+ => glycolate + NADP+ in the cytosol. glyoxylate reductase (NADP+), encoded by (P_canaliculata_contig7458_21055_1) or (P_canaliculata_contig2751_12724_1) or (P_canaliculata_contig85685_22378_1).
- L-kynurenine + glyoxylate => kynurenate + glycine + H2O + H+ in the cytosol. kynurenine-glyoxylate transaminase, encoded by (P_canaliculata_contig6192_19491_1) or (P_canaliculata_contig23060_11220_1).
- 3-hydroxy-L-kynurenine + glyoxylate => xanthurenate + glycine + H2O in the cytosol. kynurenine-glyoxylate transaminase, encoded by (P_canaliculata_contig6192_19491_1) or (P_canaliculata_contig23060_11220_1).
- (R)-2-hydroxyglutarate + pyruvate <=> 2-oxoglutarate + (R)-lactate in the cytosol. RXN-18432, encoded by (P_canaliculata_contig5181_18016_1 and P_canaliculata_contig7742_21407_1) or (P_canaliculata_contig5181_18016_1) or (P_canaliculata_contig249_11863_1) or (P_canaliculata_contig588_19041_1).
- an aromatic amino acid + 2-oxoglutarate <=> an aromatic 2-oxo-acid + L-glutamate in the cytosol. L-Tyrosine:2-oxoglutarate aminotransferase, encoded by P_canaliculata_contig45259_16866_1 and P_canaliculata_contig716_20706_1.
- methylamine + L-glutamate <=> N-methyl-L-glutamate + ammonium in the cytosol. Methylamine:L-glutamate N-methyltransferase, encoded by P_canaliculata_contig158852_7299_1.
- L-glutamate + a tRNAGlx + ATP => an L-glutamyl-[tRNAGlx] + diphosphate + AMP in the cytosol. L-glutamate:tRNAGlx ligase (AMP-forming), encoded by (P_canaliculata_contig24544_11729_1 and P_canaliculata_contig1565_7047_1 and P_canaliculata_contig135238_4524_1) or (P_canaliculata_contig24544_11729_1) or (P_canaliculata_contig1565_7047_1 and P_canaliculata_contig135238_4524_1) or (P_canaliculata_contig135238_4524_1).
- L-glutamate + L-alanine + ATP => γ-L-glutamyl-D-alanine + ADP + phosphate + H+ in the cytosol. RXN-20406, encoded by (P_canaliculata_contig9217_23194_1) or (P_canaliculata_contig17260_8751_1) or (P_canaliculata_contig17260_8752_1) or (P_canaliculata_contig17260_8752_1 and P_canaliculata_contig4204_16230_1 and P_canaliculata_contig17260_8751_1 and P_canaliculata_contig9217_23194_1) or (P_canaliculata_contig104428_605_1) or (P_canaliculata_contig4204_16231_1).
- a (6S)-5-formyltetrahydrofolate + L-glutamate => N-formyl-L-glutamate + a tetrahydrofolate + H+ in the cytosol. glutamate formimidoyltransferase, encoded by P_canaliculata_contig7753_21423_1.
- an N10-formyltetrahydrofolate + H2O + NADP+ <=> CO2 + NADPH + H+ + a tetrahydrofolate in the cytosol. 10-formyltetrahydrofolate:NADP+ oxidoreductase, encoded by P_canaliculata_contig30756_13702_1.
- a (6S)-5-formyltetrahydrofolate + ATP + L-glutamate => a (6S)-5-formyltetrahydrofolate + ADP + phosphate in the cytosol. tetrahydrofolylpolyglutamate synthase, encoded by (P_canaliculata_contig17680_8954_1) or (P_canaliculata_contig24576_11740_1) or (P_canaliculata_contig1138_1768_1) or (P_canaliculata_contig2340_11347_1) or (P_canaliculata_contig7481_21084_1) or (P_canaliculata_contig9638_23679_1) or (P_canaliculata_contig876_22612_1) or (P_canaliculata_contig2_9998_1) or (P_canaliculata_contig77733_21439_1) or (P_canaliculata_contig11183_1536_1) or (P_canaliculata_contig9638_23679_1 and P_canaliculata_contig17680_8954_1).
- (S)-3-hydroxybutanoate + 2-oxoglutarate <=> (R)-2-hydroxyglutarate + acetoacetate in the cytosol. (S)-3-Hydroxybutanoate:2-oxoglutarate oxidoreductase, encoded by P_canaliculata_contig7956_21637_1.
- (R)-2-hydroxyglutarate + oxaloacetate <=> 2-oxoglutarate + (R)-malate in the cytosol. RXN-18433, encoded by (P_canaliculata_contig5181_18016_1 and P_canaliculata_contig7742_21407_1) or (P_canaliculata_contig5181_18016_1) or (P_canaliculata_contig249_11863_1) or (P_canaliculata_contig588_19041_1).
- a [protein]-L-aspartate + dioxygen + 2-oxoglutarate => succinate + CO2 + a [protein]-3-hydroxy-L-aspartate in the cytosol. aspartate beta-hydroxylase, encoded by (P_canaliculata_contig11211_1568_1) or (P_canaliculata_contig4935_17576_1) or (P_canaliculata_contig23260_11309_1).
- a [hypoxia inducible factor (HIF) α subunit]-L-asparagine + 2-oxoglutarate + dioxygen => a [hypoxia inducible factor (HIF) α subunit]-(3S)-hydroxy-L-asparagine + succinate + CO2 in the cytosol. HIF hydroxylase, encoded by (P_canaliculata_contig646_19849_1) or (P_canaliculata_contig18578_9366_1) or (P_canaliculata_contig10690_915_1) or (P_canaliculata_contig14086_5274_1) or (P_canaliculata_contig129544_3824_1) or (P_canaliculata_contig170026_8543_1).
- a methylated nucleobase within DNA + dioxygen + 2-oxoglutarate => a nucleobase within DNA + CO2 + formaldehyde + succinate in the cytosol. oxidative DNA demethylase, encoded by (P_canaliculata_contig15408_6782_1) or (P_canaliculata_contig1928_9697_1) or (P_canaliculata_contig23375_11339_1) or (P_canaliculata_contig19574_9812_1) or (P_canaliculata_contig31927_13987_1) or (P_canaliculata_contig19574_9811_1) or (P_canaliculata_contig15408_6782_1 and P_canaliculata_contig61807_19477_1 and P_canaliculata_contig13_3890_1) or (P_canaliculata_contig907_23016_1) or (P_canaliculata_contig19574_9812_1 and P_canaliculata_contig19574_9811_1) or (P_canaliculata_contig734_20904_1 and P_canaliculata_contig17756_8990_1 and P_canaliculata_contig34238_14566_1 and P_canaliculata_contig6905_20375_1 and P_canaliculata_contig6905_20370_1 and P_canaliculata_contig394_15640_1 and P_canaliculata_contig2504_11949_1 and P_canaliculata_contig734_20906_1 and P_canaliculata_contig34148_14537_1 and P_canaliculata_contig2330_11319_1 and P_canaliculata_contig170_8534_1 and P_canaliculata_contig835_22149_1).
- a [histone H3] N6,N6-dimethyl-L-lysine-36 + 2 2-oxoglutarate + 2 dioxygen => a [histone H3]-L-lysine-36 + 2 succinate + 2 formaldehyde + 2 CO2 in the cytosol. [histone-H3]-lysine-36 demethylase, encoded by (P_canaliculata_contig3131_13845_1) or (P_canaliculata_contig3287_14198_1) or (P_canaliculata_contig8739_22580_1) or (P_canaliculata_contig10690_915_1) or (P_canaliculata_contig18578_9366_1) or (P_canaliculata_contig2723_12620_1) or (P_canaliculata_contig26965_12543_1) or (P_canaliculata_contig26287_12355_1) or (P_canaliculata_contig5886_19053_1) or (P_canaliculata_contig4755_17309_1) or (P_canaliculata_contig384_15465_1) or (P_canaliculata_contig597_19182_1) or (P_canaliculata_contig646_19849_1) or (P_canaliculata_contig10690_915_1 and P_canaliculata_contig646_19849_1) or (P_canaliculata_contig468_17140_1) or (P_canaliculata_contig17230_8736_1) or (P_canaliculata_contig133_4259_1) or (P_canaliculata_contig129544_3824_1) or (P_canaliculata_contig59_19087_1).
- 3 S-adenosyl-L-methionine + a [histone H3]-L-lysine-36 => 3 S-adenosyl-L-homocysteine + a [histone H3] N6,N6,N6-trimethyl-L-lysine-36 + 3 H+ in the cytosol. RXN-20619, encoded by (P_canaliculata_contig6550_19956_1) or (P_canaliculata_contig21238_10552_1) or (P_canaliculata_contig7140_20670_1) or (P_canaliculata_contig3300_14224_1) or (P_canaliculata_contig12503_3267_1) or (P_canaliculata_contig10611_816_1) or (P_canaliculata_contig1218_2864_1) or (P_canaliculata_contig698_20449_1) or (P_canaliculata_contig30582_13662_1) or (P_canaliculata_contig640_19776_1) or (P_canaliculata_contig18345_9270_1) or (P_canaliculata_contig17859_9042_1) or (P_canaliculata_contig1601_7460_1) or (P_canaliculata_contig8743_22585_1) or (P_canaliculata_contig10272_412_1) or (P_canaliculata_contig35908_14911_1) or (P_canaliculata_contig6711_20142_1) or (P_canaliculata_contig30645_13675_1) or (P_canaliculata_contig20240_10151_1) or (P_canaliculata_contig6805_20247_1) or (P_canaliculata_contig43817_16562_1) or (P_canaliculata_contig2407_11569_1) or (P_canaliculata_contig19505_9779_1) or (P_canaliculata_contig5535_18514_1) or (P_canaliculata_contig1218_2863_1) or (P_canaliculata_contig20860_10393_1) or (P_canaliculata_contig20021_10076_1) or (P_canaliculata_contig33214_14280_1) or (P_canaliculata_contig40399_15872_1 and P_canaliculata_contig10611_816_1) or (P_canaliculata_contig7169_20725_1) or (P_canaliculata_contig933_23337_1) or (P_canaliculata_contig15829_7245_1) or (P_canaliculata_contig5535_18511_1) or (P_canaliculata_contig20651_10303_1) or (P_canaliculata_contig4333_16478_1) or (P_canaliculata_contig6461_19850_1) or (P_canaliculata_contig38591_15510_1) or (P_canaliculata_contig10446_609_1) or (P_canaliculata_contig1565_7043_1 and P_canaliculata_contig4333_16478_1 and P_canaliculata_contig4078_15933_1) or (P_canaliculata_contig43817_16562_1 and P_canaliculata_contig151_6421_1) or (P_canaliculata_contig15829_7245_1 and P_canaliculata_contig12_2583_1) or (P_canaliculata_contig1779_8998_1) or (P_canaliculata_contig21248_10557_1) or (P_canaliculata_contig442_16643_1) or (P_canaliculata_contig99562_24065_1) or (P_canaliculata_contig12_2583_1) or (P_canaliculata_contig37445_15269_1) or (P_canaliculata_contig47144_17225_1) or (P_canaliculata_contig7017_20508_1 and P_canaliculata_contig7017_20507_1) or (P_canaliculata_contig31436_13875_1) or (P_canaliculata_contig31776_13960_1) or (P_canaliculata_contig2831_13014_1) or (P_canaliculata_contig466_17096_1) or (P_canaliculata_contig248_11818_1) or (P_canaliculata_contig65868_19984_1) or (P_canaliculata_contig269_12512_1 and P_canaliculata_contig21238_10552_1) or (P_canaliculata_contig100195_72_1 and P_canaliculata_contig100195_73_1 and P_canaliculata_contig83309_22130_1 and P_canaliculata_contig53020_18183_1) or (P_canaliculata_contig19573_9810_1) or (P_canaliculata_contig3435_14582_1) or (P_canaliculata_contig466_17096_1 and P_canaliculata_contig20860_10393_1) or (P_canaliculata_contig42_16204_1) or (P_canaliculata_contig40399_15872_1) or (P_canaliculata_contig9811_23909_1) or (P_canaliculata_contig1218_2864_1 and P_canaliculata_contig5535_18514_1) or (P_canaliculata_contig16061_7506_1 and P_canaliculata_contig6962_20431_1) or (P_canaliculata_contig7140_20670_1 and P_canaliculata_contig12503_3267_1) or (P_canaliculata_contig6711_20142_1 and P_canaliculata_contig41202_16014_1 and P_canaliculata_contig31776_13960_1) or (P_canaliculata_contig137_4763_1) or (P_canaliculata_contig84769_22276_1 and P_canaliculata_contig15829_7245_1 and P_canaliculata_contig12_2583_1) or (P_canaliculata_contig188_9468_1 and P_canaliculata_contig188_9469_1 and P_canaliculata_contig188_9466_1 and P_canaliculata_contig188_9464_1 and P_canaliculata_contig188_9463_1 and P_canaliculata_contig188_9467_1 and P_canaliculata_contig188_9462_1 and P_canaliculata_contig188_9465_1) or (P_canaliculata_contig1_8_1) or (P_canaliculata_contig1256_3356_1) or (P_canaliculata_contig38036_15395_1).
- 2-oxoglutarate + 4-hydroxybutanoate => succinate semialdehyde + (R)-2-hydroxyglutarate in the cytosol. RXN-14300, encoded by P_canaliculata_contig7956_21637_1.
- 7-[(3S)-(3-amino-3-carboxypropyl)]-wyosine37 in tRNAPhe + 2-oxoglutarate + dioxygen => 7-(2-hydroxy-3-amino-3-carboxypropyl)-wyosine37 in tRNAPhe + succinate + CO2 in the cytosol. RXN-14538, encoded by P_canaliculata_contig4058_15897_1.
- 7-(2-hydroxy-3-amino-3-carboxypropyl)-wyosine37 in tRNAPhe + S-adenosyl-L-methionine => 7-[4-methoxy-(2-hydroxy-3-amino-3-carboxypropyl)]-wyosine37 in tRNAPhe + S-adenosyl-L-homocysteine in the cytosol. RXN-14539, encoded by (P_canaliculata_contig4058_15897_1) or (P_canaliculata_contig275_12715_1).
- S-adenosyl-L-methionine + 7-[4-methoxy-(2-hydroxy-3-amino-3-carboxypropyl)]-wyosine37 in tRNAPhe + CO2 => 2-hydroxy-wybutosine37 in tRNAPhe + S-adenosyl-L-homocysteine + 2 H+ in the cytosol. RXN-14540, encoded by (P_canaliculata_contig4058_15897_1) or (P_canaliculata_contig275_12715_1).
- (S)-2-hydroxyglutarate + NAD+ <=> 2-oxoglutarate + NADH + H+ in the cytosol. (S)-alpha-hydroxyglutarate dehydrogenase, encoded by (P_canaliculata_contig2007_10082_1) or (P_canaliculata_contig2234_10953_1) or (P_canaliculata_contig1804_9150_1) or (P_canaliculata_contig1804_9150_1 and P_canaliculata_contig95875_23611_1) or (P_canaliculata_contig95875_23611_1) or (P_canaliculata_contig5962_19169_1 and P_canaliculata_contig11749_2268_1) or (P_canaliculata_contig77_21337_1) or (P_canaliculata_contig120260_2633_1).
- an N1-methyladenine in DNA + 2-oxoglutarate + dioxygen => an adenine in DNA + CO2 + formaldehyde + succinate in the cytosol. oxidative DNA demethylase, encoded by (P_canaliculata_contig19574_9812_1) or (P_canaliculata_contig23375_11339_1) or (P_canaliculata_contig1928_9697_1) or (P_canaliculata_contig19574_9812_1 and P_canaliculata_contig19574_9811_1) or (P_canaliculata_contig15408_6782_1) or (P_canaliculata_contig31927_13987_1) or (P_canaliculata_contig907_23016_1) or (P_canaliculata_contig19574_9811_1) or (P_canaliculata_contig15408_6782_1 and P_canaliculata_contig61807_19477_1 and P_canaliculata_contig13_3890_1) or (P_canaliculata_contig734_20904_1 and P_canaliculata_contig17756_8990_1 and P_canaliculata_contig34238_14566_1 and P_canaliculata_contig6905_20375_1 and P_canaliculata_contig6905_20370_1 and P_canaliculata_contig394_15640_1 and P_canaliculata_contig2504_11949_1 and P_canaliculata_contig734_20906_1 and P_canaliculata_contig34148_14537_1 and P_canaliculata_contig2330_11319_1 and P_canaliculata_contig170_8534_1 and P_canaliculata_contig835_22149_1).
- S-adenosyl-L-methionine + an adenine in DNA => S-adenosyl-L-homocysteine + an N6-methyladenine in DNA + H+ in the cytosol. modification methylase, encoded by (P_canaliculata_contig110252_1352_1) or (P_canaliculata_contig121122_2753_1) or (P_canaliculata_contig114719_1886_1).
- an N3-methylcytosine in DNA + 2-oxoglutarate + dioxygen => a cytosine in DNA + CO2 + formaldehyde + succinate + H+ in the cytosol. oxidative DNA demethylase, encoded by (P_canaliculata_contig1928_9697_1) or (P_canaliculata_contig23375_11339_1) or (P_canaliculata_contig15408_6782_1) or (P_canaliculata_contig19574_9812_1) or (P_canaliculata_contig31927_13987_1) or (P_canaliculata_contig734_20904_1 and P_canaliculata_contig17756_8990_1 and P_canaliculata_contig34238_14566_1 and P_canaliculata_contig6905_20375_1 and P_canaliculata_contig6905_20370_1 and P_canaliculata_contig394_15640_1 and P_canaliculata_contig2504_11949_1 and P_canaliculata_contig734_20906_1 and P_canaliculata_contig34148_14537_1 and P_canaliculata_contig2330_11319_1 and P_canaliculata_contig170_8534_1 and P_canaliculata_contig835_22149_1) or (P_canaliculata_contig19574_9812_1 and P_canaliculata_contig19574_9811_1) or (P_canaliculata_contig907_23016_1) or (P_canaliculata_contig19574_9811_1) or (P_canaliculata_contig15408_6782_1 and P_canaliculata_contig61807_19477_1 and P_canaliculata_contig13_3890_1).
- S-adenosyl-L-methionine + a cytosine in DNA => S-adenosyl-L-homocysteine + an N4-methylcytosine in DNA + H+ in the cytosol. DNA[cytosine-N4]methyltransferase, encoded by P_canaliculata_contig146150_5855_1.
- S-adenosyl-L-methionine + a cytosine in DNA => a 5-methylcytosine in DNA + S-adenosyl-L-homocysteine + H+ in the cytosol. DNA (cytosine-5-)-methyltransferase, encoded by (P_canaliculata_contig399_15726_1) or (P_canaliculata_contig17240_8745_1) or (P_canaliculata_contig92526_23240_1 and P_canaliculata_contig1112_1462_1).
- a cytosine in DNA + H2O => ammonia + a uracil in DNA in the cytosol. single-stranded DNA(cytosine) aminohydrolase, no gene assigned.
- a uracil in DNA + H2O => a DNA containing an apurinic/apyrimidinic site + uracil in the cytosol. UDG (ambiguous), encoded by (P_canaliculata_contig1_21_1) or (P_canaliculata_contig15156_6493_1).
- a DNA containing an apurinic/apyrimidinic site => a DNA with 3'-terminal unsaturated sugar + a 5'-phospho-[DNA] + H+ in the cytosol. AP endonuclease class I, encoded by (P_canaliculata_contig110_1304_1) or (P_canaliculata_contig5725_18802_1) or (P_canaliculata_contig9302_23306_1) or (P_canaliculata_contig24576_11740_1) or (P_canaliculata_contig2318_11272_1) or (P_canaliculata_contig2326_11306_1) or (P_canaliculata_contig29298_13287_1) or (P_canaliculata_contig10467_641_1) or (P_canaliculata_contig4618_17019_1) or (P_canaliculata_contig19_9569_1) or (P_canaliculata_contig4812_17399_1) or (P_canaliculata_contig11023_1346_1 and P_canaliculata_contig6467_19856_1) or (P_canaliculata_contig2318_11272_1 and P_canaliculata_contig114_1794_1) or (P_canaliculata_contig907_23016_1) or (P_canaliculata_contig11023_1346_1) or (P_canaliculata_contig8210_21968_1) or (P_canaliculata_contig3982_15701_1) or (P_canaliculata_contig151_6427_1).
- ATP + a [DNA]-3'-hydroxyl + a 5'-phospho-[DNA] => a deoxyribonucleic acid + AMP + diphosphate in the cytosol. DNA joinase, encoded by (P_canaliculata_contig8139_21896_1) or (P_canaliculata_contig149512_6240_1 and P_canaliculata_contig41631_16127_1) or (P_canaliculata_contig78675_21555_1) or (P_canaliculata_contig25214_12012_1) or (P_canaliculata_contig5446_18403_1) or (P_canaliculata_contig3541_14797_1) or (P_canaliculata_contig12521_3294_1) or (P_canaliculata_contig47_17191_1 and P_canaliculata_contig21242_10555_1) or (P_canaliculata_contig149512_6240_1 and P_canaliculata_contig25214_12012_1 and P_canaliculata_contig41631_16127_1) or (P_canaliculata_contig1_36_1) or (P_canaliculata_contig10190_277_1) or (P_canaliculata_contig1167_2167_1 and P_canaliculata_contig3541_14797_1) or (P_canaliculata_contig17_8528_1) or (P_canaliculata_contig149512_6240_1) or (P_canaliculata_contig373_15238_1 and P_canaliculata_contig374_15262_1) or (P_canaliculata_contig41631_16127_1) or (P_canaliculata_contig374_15262_1) or (P_canaliculata_contig21242_10555_1) or (P_canaliculata_contig11894_2426_1 and P_canaliculata_contig78675_21555_1 and P_canaliculata_contig25214_12012_1 and P_canaliculata_contig149512_6240_1 and P_canaliculata_contig41631_16127_1) or (P_canaliculata_contig7742_21406_1) or (P_canaliculata_contig815_21912_1) or (P_canaliculata_contig47_17191_1) or (P_canaliculata_contig12413_3156_1) or (P_canaliculata_contig373_15238_1) or (P_canaliculata_contig276_12754_1) or (P_canaliculata_contig12_2573_1).
- a 5'-phospho-[DNA] + a [DNA]-3'-hydroxyl + NAD+ => AMP + β-nicotinamide D-ribonucleotide + H+ + a deoxyribonucleic acid in the cytosol. DNA joinase, encoded by (P_canaliculata_contig12521_3294_1) or (P_canaliculata_contig5446_18403_1) or (P_canaliculata_contig815_21912_1) or (P_canaliculata_contig1_36_1) or (P_canaliculata_contig10190_277_1) or (P_canaliculata_contig7742_21406_1).
- a [DNA]-3'-hydroxyl + a 5'-phospho-[DNA] + ADP => a deoxyribonucleic acid + AMP + phosphate in the cytosol. RXN-15712, encoded by (P_canaliculata_contig815_21912_1) or (P_canaliculata_contig7742_21406_1) or (P_canaliculata_contig1_36_1) or (P_canaliculata_contig10190_277_1) or (P_canaliculata_contig12521_3294_1) or (P_canaliculata_contig5446_18403_1).
- a [DNA]-3'-hydroxyl + a 5'-phospho-[DNA] + GTP => a deoxyribonucleic acid + GMP + diphosphate in the cytosol. RXN-15713, encoded by (P_canaliculata_contig12521_3294_1) or (P_canaliculata_contig1_36_1) or (P_canaliculata_contig5446_18403_1) or (P_canaliculata_contig815_21912_1) or (P_canaliculata_contig7742_21406_1) or (P_canaliculata_contig10190_277_1).
- 5,6-dihydrouracil + NAD+ <=> uracil + NADH + H+ in the cytosol. dihydropyrimidine dehydrogenase (NAD+), encoded by P_canaliculata_contig12057_2671_1.
- 1-methyl-dAMP + 2-oxoglutarate + dioxygen => dAMP + formaldehyde + succinate + CO2 in the cytosol. oxidative DNA demethylase, encoded by (P_canaliculata_contig907_23016_1) or (P_canaliculata_contig1928_9697_1) or (P_canaliculata_contig31927_13987_1) or (P_canaliculata_contig19574_9812_1) or (P_canaliculata_contig15408_6782_1) or (P_canaliculata_contig23375_11339_1) or (P_canaliculata_contig19574_9812_1 and P_canaliculata_contig19574_9811_1) or (P_canaliculata_contig19574_9811_1) or (P_canaliculata_contig15408_6782_1 and P_canaliculata_contig61807_19477_1 and P_canaliculata_contig13_3890_1) or (P_canaliculata_contig734_20904_1 and P_canaliculata_contig17756_8990_1 and P_canaliculata_contig34238_14566_1 and P_canaliculata_contig6905_20375_1 and P_canaliculata_contig6905_20370_1 and P_canaliculata_contig394_15640_1 and P_canaliculata_contig2504_11949_1 and P_canaliculata_contig734_20906_1 and P_canaliculata_contig34148_14537_1 and P_canaliculata_contig2330_11319_1 and P_canaliculata_contig170_8534_1 and P_canaliculata_contig835_22149_1).
- 3 2-oxoglutarate + 3 dioxygen + a [histone H3] N6,N6,N6-trimethyl-L-lysine-4 => a [histone H3]-L-lysine-4 + 3 succinate + 3 formaldehyde + 3 CO2 in the cytosol. histone H3-tri/di/monomethyl-lysine-4 demethylase, encoded by (P_canaliculata_contig2892_13173_1) or (P_canaliculata_contig4427_16657_1).
- 3 S-adenosyl-L-methionine + a [histone H3]-L-lysine-4 => 3 S-adenosyl-L-homocysteine + 3 H+ + a [histone H3] N6,N6,N6-trimethyl-L-lysine-4 in the cytosol. RXN-20616, encoded by (P_canaliculata_contig6550_19956_1) or (P_canaliculata_contig21238_10552_1) or (P_canaliculata_contig7140_20670_1) or (P_canaliculata_contig3300_14224_1) or (P_canaliculata_contig12503_3267_1) or (P_canaliculata_contig10611_816_1) or (P_canaliculata_contig1218_2864_1) or (P_canaliculata_contig698_20449_1) or (P_canaliculata_contig30582_13662_1) or (P_canaliculata_contig640_19776_1) or (P_canaliculata_contig18345_9270_1) or (P_canaliculata_contig17859_9042_1) or (P_canaliculata_contig1601_7460_1) or (P_canaliculata_contig8743_22585_1) or (P_canaliculata_contig10272_412_1) or (P_canaliculata_contig35908_14911_1) or (P_canaliculata_contig6711_20142_1) or (P_canaliculata_contig30645_13675_1) or (P_canaliculata_contig20240_10151_1) or (P_canaliculata_contig6805_20247_1) or (P_canaliculata_contig43817_16562_1) or (P_canaliculata_contig2407_11569_1) or (P_canaliculata_contig19505_9779_1) or (P_canaliculata_contig5535_18514_1) or (P_canaliculata_contig1218_2863_1) or (P_canaliculata_contig20860_10393_1) or (P_canaliculata_contig20021_10076_1) or (P_canaliculata_contig33214_14280_1) or (P_canaliculata_contig40399_15872_1 and P_canaliculata_contig10611_816_1) or (P_canaliculata_contig7169_20725_1) or (P_canaliculata_contig933_23337_1) or (P_canaliculata_contig15829_7245_1) or (P_canaliculata_contig5535_18511_1) or (P_canaliculata_contig20651_10303_1) or (P_canaliculata_contig4333_16478_1) or (P_canaliculata_contig6461_19850_1) or (P_canaliculata_contig38591_15510_1) or (P_canaliculata_contig10446_609_1) or (P_canaliculata_contig1565_7043_1 and P_canaliculata_contig4333_16478_1 and P_canaliculata_contig4078_15933_1) or (P_canaliculata_contig43817_16562_1 and P_canaliculata_contig151_6421_1) or (P_canaliculata_contig15829_7245_1 and P_canaliculata_contig12_2583_1) or (P_canaliculata_contig1779_8998_1) or (P_canaliculata_contig42_16204_1) or (P_canaliculata_contig12_2583_1) or (P_canaliculata_contig47144_17225_1) or (P_canaliculata_contig442_16643_1) or (P_canaliculata_contig11049_1373_1) or (P_canaliculata_contig9811_23909_1) or (P_canaliculata_contig248_11818_1) or (P_canaliculata_contig1218_2864_1 and P_canaliculata_contig5535_18514_1) or (P_canaliculata_contig16061_7506_1 and P_canaliculata_contig6962_20431_1) or (P_canaliculata_contig7140_20670_1 and P_canaliculata_contig12503_3267_1) or (P_canaliculata_contig466_17096_1 and P_canaliculata_contig20860_10393_1) or (P_canaliculata_contig6711_20142_1 and P_canaliculata_contig41202_16014_1 and P_canaliculata_contig31776_13960_1) or (P_canaliculata_contig137_4763_1) or (P_canaliculata_contig84769_22276_1 and P_canaliculata_contig15829_7245_1 and P_canaliculata_contig12_2583_1) or (P_canaliculata_contig40399_15872_1) or (P_canaliculata_contig188_9468_1 and P_canaliculata_contig188_9469_1 and P_canaliculata_contig188_9466_1 and P_canaliculata_contig188_9464_1 and P_canaliculata_contig188_9463_1 and P_canaliculata_contig188_9467_1 and P_canaliculata_contig188_9462_1 and P_canaliculata_contig188_9465_1) or (P_canaliculata_contig7017_20508_1 and P_canaliculata_contig7017_20507_1) or (P_canaliculata_contig1_8_1) or (P_canaliculata_contig37445_15269_1) or (P_canaliculata_contig21248_10557_1) or (P_canaliculata_contig99562_24065_1) or (P_canaliculata_contig31436_13875_1) or (P_canaliculata_contig31776_13960_1) or (P_canaliculata_contig2831_13014_1) or (P_canaliculata_contig466_17096_1) or (P_canaliculata_contig65868_19984_1) or (P_canaliculata_contig269_12512_1 and P_canaliculata_contig21238_10552_1) or (P_canaliculata_contig100195_72_1 and P_canaliculata_contig100195_73_1 and P_canaliculata_contig83309_22130_1 and P_canaliculata_contig53020_18183_1) or (P_canaliculata_contig19573_9810_1) or (P_canaliculata_contig3435_14582_1) or (P_canaliculata_contig1256_3356_1) or (P_canaliculata_contig38036_15395_1).
- an N1-methyladenine in RNA + 2-oxoglutarate + dioxygen => an adenine in RNA + CO2 + formaldehyde + succinate in the cytosol. RXN-21233, encoded by P_canaliculata_contig1928_9697_1.
- an N3-methylcytosine in RNA + 2-oxoglutarate + dioxygen => a cytosine in RNA + CO2 + formaldehyde + succinate + H+ in the cytosol. RXN-21235, encoded by P_canaliculata_contig1928_9697_1.